Citric Acid Cycle in Gracilibacillus halophilus YIM C55 5
Subsystem of EMBL GEMs Gracilibacillus halophilus YIM C55 5, a genome-scale metabolic model of Gracilibacillus halophilus YIM C55 5. It holds 10 reactions and 11 genes.
The model file names no subsystems; reactions are grouped by the subsystem or pathway that their identifiers have in BiGG, VMH, KEGG or MetaCyc, so a group may be only a fragment of its pathway.

1. Aconitase (ACONT), EC 4.2.1.3
   Citrate <=> Isocitrate  (cytosol)
   Genes: WP_003467759.1

2. Isocitrate dehydrogenase (NADP) (ICDHyr), EC 1.1.1.42
   Isocitrate + NADP+ <=> 2-Oxoglutarate + CO2 + NADPH  (cytosol)
   Genes: WP_003467689.1

3. 2 oxoglutarate decarboxylase (OXGDC), EC 4.1.1.71
   2-Oxoglutarate + H+ => CO2 + Succinic semialdehyde  (cytosol)
   Genes: WP_003467045.1

4. Oxoglutarate dehydrogenase (dihydrolipoamide S-succinyltransferase) (AKGDb), EC 2.3.1.61
   CoA + S Succinyldihydrolipoamide => Succinyl-CoA + Dihydrolipoamide  (cytosol)
   Genes: WP_003472884.1

5. Succinyl-CoA synthetase (ADP-forming) (SUCOAS), EC 6.2.1.5
   ATP + CoA + Succinate <=> ADP + Phosphate + Succinyl-CoA  (cytosol)
   Genes: WP_003462929.1 and WP_003462930.1

6. Citrate lyase (CITL), EC 4.1.3.6
   Citrate => Acetate + Oxaloacetate  (cytosol)

7. Fumarase (FUM), EC 4.2.1.2
   Fumarate + H2O <=> L-Malate  (cytosol)
   Genes: WP_003474061.1

8. Malate dehydrogenase (ubiquinone 8 as acceptor) (MDH2)
   L-Malate + Ubiquinone-8 => Oxaloacetate + Ubiquinol-8  (cytosol)
   Genes: WP_003466639.1

9. Malate dehydrogenase (menaquinone 8 as acceptor) (MDH3)
   L-Malate + Menaquinone 8 => Menaquinol 8 + Oxaloacetate  (cytosol)
   Genes: WP_003466639.1

10. Succinate dehydrogenase (SUCD1), EC 1.3.5.1
   FADH2 + Fumarate => FAD + Succinate  (cytosol)
   Genes: WP_003467549.1 and WP_003467550.1 and WP_003467551.1

Genes: WP_003467759.1, WP_003472884.1, WP_003474061.1, WP_003467689.1, WP_003466639.1, WP_003467045.1, WP_003467549.1, WP_003467550.1, WP_003467551.1, WP_003462929.1, WP_003462930.1